Non-homologous end-joining - Peribacillus muralis
KEGG pathway bmur03450
Organism: Peribacillus muralis (Prokaryotes > Bacteria > Bacilli > Peribacillus)
The steps and any description are KEGG's general ones. This genome's genes are matched to them by orthology.
Class: Genetic Information Processing > Replication and repair

Nonhomologous end joining (NHEJ) eliminates DNA double-strand breaks (DSBs) by direct ligation. NHEJ involves binding of the KU heterodimer to double-stranded DNA ends, recruitment of DNA-PKcs (MRX complex in yeast), processing of ends, and recruitment of the DNA ligase IV (LIG4)-XRCC4 complex, which brings about ligation. A recent study shows that bacteria accomplish NHEJ using just two proteins (Ku and DNA ligase), whereas eukaryotes require many factors. NHEJ repairs DSBs at all stages of the cell cycle, bringing about the ligation of two DNA DSBs without the need for sequence homology, and so is error-prone.

Genes:
- ABE28_013005: Ku protein [K10979]
- ABE28_013010: DNA ligase D [K01971; EC 6.5.1.1]
